Organism: Rattus norvegicus (translated from human by orthology)
Evidence: text mining, prediction, high-throughput screens or automatic expansion of pathway diagrams; not curated as such by hand

Text-mined or predicted regulation:
1. Transcription factors without a cited paper, each regulates transcription of [this gene product]: A0A8I5ZMQ8, Foxa1, Gata2 [PAZAR, DoRothEA confidence D]

Target: A0A0G2JXA7
Identifier: A0A0G2JXA7